Aminoacyl-tRNA synthetases in Croceimicrobium hydrocarbonivorans A20-9

Genome GCF_014524565.1 (Bacteroidota); 22 of 26 orthologous groups present.

- AlaS, Alanyl-tRNA synthetase (COG0013; EC 6.1.1.7): H4K34_RS11040 (WP_210757481.1, 874 aa)
- AsnS, Aspartyl/asparaginyl-tRNA synthetase (COG0017; EC 6.1.1.22): H4K34_RS07820 (WP_210760263.1, 474 aa)
- ArgS, Arginyl-tRNA synthetase (COG0018; EC 6.1.1.19): H4K34_RS00700 (WP_210758916.1, 592 aa)
- AspS, Aspartyl-tRNA synthetase (COG0173; EC 6.1.1.12): H4K34_RS09520 (WP_210757191.1, 584 aa)
- CysS, Cysteinyl-tRNA synthetase (COG0215; EC 6.1.1.16): H4K34_RS03810 (WP_210759506.1, 495 aa)
- GatA, Asp-tRNAAsn/Glu-tRNAGln amidotransferase A subunit or related amidase (COG0154; EC 6.3.5.7): H4K34_RS09035 (WP_210760498.1, 472 aa), H4K34_RS13800 (WP_210757974.1, 532 aa)
- GatB, Asp-tRNAAsn/Glu-tRNAGln amidotransferase B subunit (COG0064): H4K34_RS01240 (WP_210759023.1, 489 aa)
- GatC, Asp-tRNAAsn/Glu-tRNAGln amidotransferase C subunit (COG0721): H4K34_RS07680 (WP_210760236.1, 99 aa)
- GRS1, Glycyl-tRNA synthetase (COG0423; EC 6.1.1.14): H4K34_RS05475 (WP_210759817.1, 511 aa)
- HisS, Histidyl-tRNA synthetase (COG0124; EC 6.1.1.21): H4K34_RS15625 (WP_210758321.1, 462 aa)
- IleS, Isoleucyl-tRNA synthetase (COG0060; EC 6.1.1.5): H4K34_RS08810 (WP_210760454.1, 1131 aa)
- LeuS, Leucyl-tRNA synthetase (COG0495; EC 6.1.1.4): H4K34_RS06335 (WP_210759982.1, 928 aa)
- LysU, Lysyl-tRNA synthetase (class II) (COG1190; EC 6.1.1.6): H4K34_RS07835 (WP_210760266.1, 576 aa)
- MetG, Methionyl-tRNA synthetase (COG0143; EC 6.1.1.10): H4K34_RS06110 (WP_210759938.1, 678 aa)
- PheS, Phenylalanyl-tRNA synthetase alpha subunit (COG0016; EC 6.1.1.20): H4K34_RS08425 (WP_210760381.1, 339 aa)
- PheT, Phenylalanyl-tRNA synthetase beta subunit (COG0072; EC 6.1.1.20): H4K34_RS03920 (WP_210759527.1, 807 aa)
- ProS, Prolyl-tRNA synthetase (COG0442; EC 6.1.1.15): H4K34_RS03765 (WP_210759497.1, 490 aa)
- SerS, Seryl-tRNA synthetase (COG0172; EC 6.1.1.11): H4K34_RS12170 (WP_210757666.1, 422 aa)
- TrpS, Tryptophanyl-tRNA synthetase (COG0180; EC 6.1.1.2): H4K34_RS07690 (WP_210760238.1, 323 aa)
- TyrS, Tyrosyl-tRNA synthetase (COG0162; EC 6.1.1.1): H4K34_RS09970 (WP_210757274.1, 429 aa)
- ThrS, Threonyl-tRNA synthetase (COG0441; EC 6.1.1.3): H4K34_RS15465 (WP_210758291.1, 646 aa)
- ValS, Valyl-tRNA synthetase (COG0525; EC 6.1.1.9): H4K34_RS14725 (WP_210758152.1, 876 aa)
Not found in this genome: GlyS (COG0751), GlyQ (COG0752), LysS (COG1384), SepRS (COG2024)
